Lipoprotein biosynthesis (N-acyl transfer) in Pilimelia anulata

Class: Protein modification. Proteins placed by automatic annotation (unreviewed entries).

Member: apolipoprotein N-acyltransferase (EC 2.3.1.269). Genes: lnt (GCM10010123_43390, A0A8J3FCM4)
  N-terminal S-1,2-diacyl-sn-glyceryl-L-cysteinyl-[lipoprotein] + a glycerophospholipid = N-acyl-S-1,2-diacyl-sn-glyceryl-L-cysteinyl-[lipoprotein] + a 2-acyl-sn-glycero-3-phospholipid + H(+) [RHEA:48228]
